# RNA processing > RNA modification > dihydrouridylation > tRNA dihydrouridine synthase

Organism: Brassica rapa
Source: MapMan bin assignment (PLAZA 5.0)

Genes assigned to this bin (6):
BraA01t00017Z, BraA06t24896Z, BraA06t26858Z, BraA07t29400Z, BraA07t31319Z, BraA09t36596Z

Identifier: 16.5.4.1
Parent bin: RNA processing > RNA modification > dihydrouridylation
